Organism: Streptomyces violaceusniger Tu 4113. Proteins placed by automatic annotation (unreviewed entries).

Sub-pathway: L-histidine from 5-phospho-alpha-D-ribose 1-diphosphate
Step 1 of 9: ATP phosphoribosyltransferase (EC 2.4.2.17). Genes: hisG (Strvi_3106, G2PDX5)
  1-(5-phospho-beta-D-ribosyl)-ATP + diphosphate = 5-phospho-alpha-D-ribose 1-diphosphate + ATP [RHEA:18473]
Step 2 of 9: phosphoribosyl-ATP diphosphatase (EC 3.6.1.31). Genes: hisE (Strvi_3105, G2PDX4)
  1-(5-phospho-beta-D-ribosyl)-ATP + H2O = 1-(5-phospho-beta-D-ribosyl)-5'-AMP + diphosphate + H(+) [RHEA:22828]
Step 3 of 9: phosphoribosyl-AMP cyclohydrolase (EC 3.5.4.19); phosphoribosyl-ATP diphosphatase (EC 3.6.1.31). Genes: hisI (Strvi_7116, G2NW22)
  1-(5-phospho-beta-D-ribosyl)-5'-AMP + H2O = 1-(5-phospho-beta-D-ribosyl)-5-[(5-phospho-beta-D-ribosylamino)methylideneamino]imidazole-4-carboxamide [RHEA:20049]
  1-(5-phospho-beta-D-ribosyl)-ATP + H2O = 1-(5-phospho-beta-D-ribosyl)-5'-AMP + diphosphate + H(+) [RHEA:22828]
Step 4 of 9: 1-(5-phosphoribosyl)-5-[(5-phosphoribosylamino)methylideneamino]imidazole-4-carboxamide isomerase (EC 5.3.1.16); phosphoribosylanthranilate isomerase (EC 5.3.1.24). Genes: priA (Strvi_7129, G2NW35)
  1-(5-phospho-beta-D-ribosyl)-5-[(5-phospho-beta-D-ribosylamino)methylideneamino]imidazole-4-carboxamide = 5-[(5-phospho-1-deoxy-D-ribulos-1-ylimino)methylamino]-1-(5-phospho-beta-D-ribosyl)imidazole-4-carboxamide [RHEA:15469]
  N-(5-phospho-beta-D-ribosyl)anthranilate = 1-(2-carboxyphenylamino)-1-deoxy-D-ribulose 5-phosphate [RHEA:21540]
Step 5 of 9: imidazole glycerol-phosphate synthase (EC 4.3.2.10). Genes: hisF (Strvi_7127, G2NW33)
  5-[(5-phospho-1-deoxy-D-ribulos-1-ylimino)methylamino]-1-(5-phospho-beta-D-ribosyl)imidazole-4-carboxamide + L-glutamine = D-erythro-1-(imidazol-4-yl)glycerol 3-phosphate + 5-amino-1-(5-phospho-beta-D-ribosyl)imidazole-4-carboxamide + L-glutamate + H(+) [RHEA:24793]
Step 5 of 9: imidazole glycerol-phosphate synthase (EC 4.3.2.10); glutaminase (EC 3.5.1.2). Genes: hisH (Strvi_7130, G2NW36)
  5-[(5-phospho-1-deoxy-D-ribulos-1-ylimino)methylamino]-1-(5-phospho-beta-D-ribosyl)imidazole-4-carboxamide + L-glutamine = D-erythro-1-(imidazol-4-yl)glycerol 3-phosphate + 5-amino-1-(5-phospho-beta-D-ribosyl)imidazole-4-carboxamide + L-glutamate + H(+) [RHEA:24793]
  L-glutamine + H2O = L-glutamate + NH4(+) [RHEA:15889]
Step 6 of 9: imidazoleglycerol-phosphate dehydratase (EC 4.2.1.19). Genes: hisB (Strvi_7133, G2NW39)
  D-erythro-1-(imidazol-4-yl)glycerol 3-phosphate = 3-(imidazol-4-yl)-2-oxopropyl phosphate + H2O [RHEA:11040]
Step 7 of 9: histidinol-phosphate transaminase (EC 2.6.1.9). Genes: hisC (Strvi_7134, G2NW40)
  L-histidinol phosphate + 2-oxoglutarate = 3-(imidazol-4-yl)-2-oxopropyl phosphate + L-glutamate [RHEA:23744]
Step 8 of 9: histidinol-phosphatase (EC 3.1.3.15). Genes: Strvi_1528 (G2NY11)
  L-histidinol phosphate + H2O = L-histidinol + phosphate [RHEA:14465]
Step 9 of 9: histidinol dehydrogenase (EC 1.1.1.23). Genes: hisD (Strvi_7135, G2NW41)
  L-histidinol + 2 NAD(+) + H2O = L-histidine + 2 NADH + 3 H(+) [RHEA:20641]

Pathway: L-histidine biosynthesis (amino-acid biosynthesis) in Streptomyces violaceusniger Tu 4113.
